A KEGG organism pathway
Organism: Methanothermococcus jasoni (Prokaryotes > Archaea > Methanobacteriota > Methanothermococcus)
Genes are placed on KEGG's reference pathway by orthology. The organism may not use every step.
Only part of this genome's gene assignments is listed here.

Reaction sequence 1 (genes listed for only part of it):
Step 1: CO2 => Formylmethanofuran. Formylmethanofuran + 2 Oxidized ferredoxin + H2O <=> Methanofuran + 2 Reduced ferredoxin + CO2 + 2 H+ (R03015, EC 1.2.7.12). Catalysed by formylmethanofuran dehydrogenase subunit C: fwdC (Mjas_04425), Mjas_05870; formylmethanofuran dehydrogenase subunit D: fwdD (Mjas_04415); 4Fe-4S ferredoxin: Mjas_04410.
Step 2: Formylmethanofuran => 5-Formyl-5,6,7,8-tetrahydromethanopterin. Formylmethanofuran + 5,6,7,8-Tetrahydromethanopterin <=> Methanofuran + 5-Formyl-5,6,7,8-tetrahydromethanopterin (R03390, EC 2.3.1.101). Catalysed by formylmethanofuran--tetrahydromethanopterin N-formyltransferase: fhcD (Mjas_08090).
Step 3: 5-Formyl-5,6,7,8-tetrahydromethanopterin <=> 5,10-Methenyltetrahydromethanopterin. 5,10-Methenyltetrahydromethanopterin + H2O <=> 5-Formyl-5,6,7,8-tetrahydromethanopterin + H+ (R03464, EC 3.5.4.27). Catalysed by methenyltetrahydromethanopterin cyclohydrolase: mch (Mjas_06210).
Step 4: 5,10-Methenyltetrahydromethanopterin => 5,10-Methylenetetrahydromethanopterin. 5,10-Methylenetetrahydromethanopterin + Coenzyme F420 + H+ <=> 5,10-Methenyltetrahydromethanopterin + Reduced coenzyme F420 (R04456, EC 1.5.98.1). Catalysed by methylenetetrahydromethanopterin dehydrogenase: Mjas_03165.
Step 5: 5,10-Methylenetetrahydromethanopterin => 5-Methyl-5,6,7,8-tetrahydromethanopterin. 5,10-Methylenetetrahydromethanopterin + Reduced coenzyme F420 <=> 5-Methyl-5,6,7,8-tetrahydromethanopterin + Coenzyme F420 (R04464, EC 1.5.98.2). Catalysed by 5,10-methylenetetrahydromethanopterin reductase: mer (Mjas_06540).
Step 6: 5-Methyl-5,6,7,8-tetrahydromethanopterin + Coenzyme M <=> 2-(Methylthio)ethanesulfonate. 5-Methyl-5,6,7,8-tetrahydromethanopterin + Coenzyme M + 2 Sodium cation(side 1) <=> 5,6,7,8-Tetrahydromethanopterin + 2-(Methylthio)ethanesulfonate + 2 Sodium cation(side 2) (R04347, EC 7.2.1.4). Catalysed by tetrahydromethanopterin S-methyltransferase subunit A: mtrA (Mjas_05105), mtrA (Mjas_05110); tetrahydromethanopterin S-methyltransferase subunit C: mtrC (Mjas_05095); tetrahydromethanopterin S-methyltransferase subunit D: mtrD (Mjas_05090); tetrahydromethanopterin S-methyltransferase subunit E: mtrE (Mjas_05085).
Step 7: 2-(Methylthio)ethanesulfonate + Coenzyme B => Methane + Coenzyme M 7-mercaptoheptanoylthreonine-phosphate heterodisulfide. Reaction R04541.
Step 8: Coenzyme M 7-mercaptoheptanoylthreonine-phosphate heterodisulfide => Coenzyme B + Coenzyme M. Coenzyme B + Coenzyme M + 2 Oxidized ferredoxin <=> Coenzyme M 7-mercaptoheptanoylthreonine-phosphate heterodisulfide + 2 Reduced ferredoxin + 2 H+ (R11931, EC 1.8.7.3). Catalysed by heterodisulfide reductase subunit A2: Mjas_04045; heterodisulfide reductase subunit C2: hdrC (Mjas_05815), hdrC (Mjas_07210). Alternatively: Coenzyme B + Coenzyme M + 2 Coenzyme F420 + 2 Reduced ferredoxin + 2 H+ <=> Coenzyme M 7-mercaptoheptanoylthreonine-phosphate heterodisulfide + 2 Reduced coenzyme F420 + 2 Oxidized ferredoxin (R11928, EC 1.8.98.4). Catalysed by heterodisulfide reductase subunit A2: Mjas_04045; heterodisulfide reductase subunit C2: hdrC. Alternatively: Coenzyme B + Coenzyme M + 2 Reduced ferredoxin + 2 H+ <=> Coenzyme M 7-mercaptoheptanoylthreonine-phosphate heterodisulfide + 2 Oxidized ferredoxin + 2 Hydrogen (R11943, EC 1.8.98.5). Catalysed by heterodisulfide reductase subunit A2: Mjas_04045; heterodisulfide reductase subunit C2: hdrC. Alternatively: Coenzyme B + Coenzyme M + 2 Reduced ferredoxin + 2 CO2 + 2 H+ <=> Coenzyme M 7-mercaptoheptanoylthreonine-phosphate heterodisulfide + 2 Oxidized ferredoxin + 2 Formate (R11944, EC 1.8.98.6). Catalysed by heterodisulfide reductase subunit A2: Mjas_04045; heterodisulfide reductase subunit C2: hdrC; formate dehydrogenase (coenzyme F420) alpha subunit: fdhF (Mjas_08270).

Further reactions:
Acetate <=> Acetyl-CoA. ATP + Acetate + CoA <=> AMP + Diphosphate + Acetyl-CoA (R00235, EC 6.2.1.1). Catalysed by acetyl-CoA synthetase: acs (Mjas_00115).
Acetyl-CoA => 5-Methyl-5,6,7,8-tetrahydromethanopterin. Acetyl-CoA + 5,6,7,8-Tetrahydromethanopterin <=> CoA + 5-Methyl-5,6,7,8-tetrahydromethanopterin + CO (R09096). Catalysed by acetyl-CoA decarbonylase/synthase, CODH/ACS complex subunit delta: cdhD (Mjas_06135).
(2S)-Lactyl-2-diphospho-5'-guanosine + 7,8-Didemethyl-8-hydroxy-5-deazariboflavin => Coenzyme F420-0. 7,8-Didemethyl-8-hydroxy-5-deazariboflavin + (2S)-Lactyl-2-diphospho-5'-guanosine <=> Coenzyme F420-0 + GMP (R09398, EC 2.7.8.28). Catalysed by LPPG:FO 2-phospho-L-lactate transferase: cofD (Mjas_01290).
L-Tyrosine => Tyramine. L-Tyrosine <=> Tyramine + CO2 (R00736, EC 4.1.1.25). Catalysed by tyrosine decarboxylase / aspartate 1-decarboxylase: mfnA (Mjas_02405).
[5-(Aminomethyl)furan-3-yl]methyl diphosphate + gamma-Glutamyltyramine => (4-{4-[2-(gamma-L-Glutamylamino)ethyl]phenoxymethyl}furan-2-yl)methanamine. [5-(Aminomethyl)furan-3-yl]methyl diphosphate + gamma-Glutamyltyramine <=> (4-{4-[2-(gamma-L-Glutamylamino)ethyl]phenoxymethyl}furan-2-yl)methanamine + Diphosphate (R11040, EC 2.5.1.131). Catalysed by (4-(4-[2-(gamma-L-glutamylamino)ethyl]phenoxymethyl)furan-2-yl)methanamine synthase: mfnF (Mjas_04485).
Phosphoenolpyruvate => (2R)-O-Phospho-3-sulfolactate. (2R)-O-Phospho-3-sulfolactate <=> Sulfite + Phosphoenolpyruvate (R07476, EC 4.4.1.19). Catalysed by phosphosulfolactate synthase: comA (Mjas_06720).
3-Sulfopyruvate => Sulfoacetaldehyde. 3-Sulfopyruvate <=> Sulfoacetaldehyde + CO2 (R05774, EC 4.1.1.79). Catalysed by sulfopyruvate decarboxylase subunit alpha: comD (Mjas_03665).
Glycerone phosphate <=> D-Fructose 1,6-bisphosphate. D-Fructose 1,6-bisphosphate <=> Glycerone phosphate + D-Glyceraldehyde 3-phosphate (R01068, EC 4.1.2.13). Catalysed by fructose-bisphosphate aldolase / 2-amino-3,7-dideoxy-D-threo-hept-6-ulosonate synthase: Mjas_00390.
D-Ribulose 5-phosphate + Formaldehyde <=> D-arabino-Hex-3-ulose 6-phosphate (R05338, EC 4.1.2.43). Catalysed by 3-hexulose-6-phosphate synthase: Mjas_02835.
O-Phospho-L-serine => L-Serine. O-Phospho-L-serine + H2O <=> L-Serine + Orthophosphate (R00582, EC 3.1.3.3). Catalysed by phosphoserine phosphatase: serB (Mjas_00500).
CO => Acetyl-CoA. Acetyl-CoA + Tetrahydrosarcinapterin <=> CoA + 5-Methyl-H4SPT + CO (R10219). Catalysed by acetyl-CoA decarbonylase/synthase, CODH/ACS complex subunit delta: cdhD.
2-Phospho-D-glycerate <=> 3-Phospho-D-glycerate (R01518, EC 5.4.2.12). Catalysed by 2,3-bisphosphoglycerate-independent phosphoglycerate mutase: Mjas_01015, apgM (Mjas_05725).
Enolpyruvoyl-2-diphospho-5'-guanosine + 7,8-Didemethyl-8-hydroxy-5-deazariboflavin => Dehydro coenzyme F420-0. Enolpyruvoyl-2-diphospho-5'-guanosine + 7,8-Didemethyl-8-hydroxy-5-deazariboflavin <=> GMP + Dehydro coenzyme F420-0 (R12648, EC 2.7.8.28). Catalysed by LPPG:FO 2-phospho-L-lactate transferase: cofD.
Formate => CO2. Formate + Coenzyme F420 <=> CO2 + Reduced coenzyme F420 (R10797, EC 1.17.98.3). Catalysed by formate dehydrogenase (coenzyme F420) alpha subunit: fdhF.
Formylmethanofuran => Formate. Formylmethanofuran + H2O <=> Formate + Methanofuran (R08060, EC 1.2.7.12). Catalysed by formylmethanofuran dehydrogenase subunit C: fwdC, Mjas_05870; formylmethanofuran dehydrogenase subunit D: fwdD; 4Fe-4S ferredoxin: Mjas_04410.
Links Coenzyme M + 5-Methyl-H4SPT and 2-(Methylthio)ethanesulfonate + Tetrahydrosarcinapterin. 5-Methyl-H4SPT + Coenzyme M + 2 Sodium cation(side 1) <=> Tetrahydrosarcinapterin + 2-(Methylthio)ethanesulfonate + 2 Sodium cation(side 2) (R12291, EC 7.2.1.4). Catalysed by tetrahydromethanopterin S-methyltransferase subunit A: mtrA; tetrahydromethanopterin S-methyltransferase subunit C: mtrC; tetrahydromethanopterin S-methyltransferase subunit D: mtrD; tetrahydromethanopterin S-methyltransferase subunit E: mtrE.
Coenzyme F420 => Coenzyme F420-3. ATP + Coenzyme F420 + L-Glutamate <=> ADP + Coenzyme F420-3 + Orthophosphate (R09401, EC 6.3.2.32). Catalysed by gamma-F420-2:alpha-L-glutamate ligase: cofF (Mjas_03110).

Name of this pathway: Methane metabolism - Methanothermococcus jasoni
KEGG pathway meax00680
Class: Metabolism > Energy metabolism

Methane is metabolized principally by methanotrophs and methanogens in the global carbon cycle. Methanotrophs consume methane as the only source of carbon, while methanogens produce methane as a metabolic byproduct. Methylotrophs, which are microorganisms that can obtain energy for growth by oxidizing one-carbon compounds, such as methanol and methane, are situated between methanotrophs and methanogens. Methanogens can obtain energy for growth by converting a limited number of substrates to methane under anaerobic conditions. Three types of methanogenic pathways are known: CO2 to methane, methanol to methane, and acetate to methane. Methanogens use 2-mercaptoethanesulfonate (CoM; coenzyme M) as the terminal methyl carrier in methanogenesis and have four enzymes for CoM biosynthesis. Coenzyme B-Coenzyme M heterodisulfide reductase (Hdr), requiring for the final reaction steps of methanogenic pathway, is divided into two types: cytoplasmic HdrABC in most methanogens and membrane-bound HdrED in Methanosarcina species. In methanotrophs and methyltrophs methane is oxidized to form formaldehyde, which is at the diverging point for further oxidation to CO2 for energy source and assimilation for biosynthesis. There are three pathways that convert formaldehyde to C2 or C3 compounds: serine pathway, ribulose monophosphate pathway, and xylulose monophosphate pathway. The first two pathways are found in prokaryotes and the third is found in yeast. As a special case of methylotrophs, various amines can be used as carbon sources in trimethylamine metabolism.

Modules complete in this genome:
Methanogenesis, CO2 => methane (M00567)
